A KEGG organism pathway
Organism: Pimephales promelas (fathead minnow) (Eukaryotes > Animals > Fishes > Cypriniformes)
Projected from a reference pathway through KEGG orthologs, so not all of it need apply to this organism.

Reaction sequence 1:
1. Propanoyl-CoA => (S)-Methylmalonyl-CoA. ATP + Propanoyl-CoA + HCO3- <=> ADP + Orthophosphate + (S)-Methylmalonyl-CoA (R01859, EC 6.4.1.3). Catalysed by propionyl-CoA carboxylase alpha subunit: pcca (120479748); propionyl-CoA carboxylase beta subunit: pccb (120482261).
2. (S)-Methylmalonyl-CoA => (R)-Methylmalonyl-CoA. (R)-Methylmalonyl-CoA <=> (S)-Methylmalonyl-CoA (R02765, EC 5.1.99.1). Catalysed by methylmalonyl-CoA/ethylmalonyl-CoA epimerase: mcee (120488955).
3. (R)-Methylmalonyl-CoA <=> Succinyl-CoA (R00833, EC 5.4.99.2). Catalysed by methylmalonyl-CoA mutase: mmut (120492092).

Reaction sequence 2 (genes listed for only part of it):
1. D-Ribulose 1,5-bisphosphate => 2-Phosphoglycolate + 3-Phospho-D-glycerate. Reaction R03140. No gene is listed for this step.
2. 2-Phosphoglycolate => Glycolate. 2-Phosphoglycolate + H2O <=> Glycolate + Orthophosphate (R01334, EC 3.1.3.18). Catalysed by phosphoglycolate phosphatase: pgp (120487963).
3. Glycolate + Oxygen <=> Glyoxylate + Hydrogen peroxide (R00475, EC 1.1.3.15). Catalysed by (S)-2-hydroxy-acid oxidase: hao1 (120464128), hao2 (120466877).
4. Hydrogen peroxide => Oxygen. 2 Hydrogen peroxide <=> Oxygen + 2 H2O (R00009, EC 1.11.1.6). Catalysed by catalase: cat (120477821).
5. From the product of step 3: Glyoxylate + L-Glutamate => 2-Oxoglutarate + Glycine. Glycine + 2-Oxoglutarate <=> Glyoxylate + L-Glutamate (R00372, EC 2.6.1.44). Catalysed by alanine-glyoxylate transaminase / (R)-3-amino-2-methylpropionate-pyruvate transaminase: agxt2 (120490753); alanine-glyoxylate transaminase / serine-glyoxylate transaminase / serine-pyruvate transaminase: agxtb (120482780), agxta (120493114).
* Alternative to step 5: Glyoxylate => Glycine. L-Alanine + Glyoxylate <=> Pyruvate + Glycine (R00369, EC 2.6.1.44). Catalysed by alanine-glyoxylate transaminase / (R)-3-amino-2-methylpropionate-pyruvate transaminase: agxt2; alanine-glyoxylate transaminase / serine-glyoxylate transaminase / serine-pyruvate transaminase: agxtb, agxta.
6. Glycine => L-Serine. 5,10-Methylenetetrahydrofolate + Glycine + H2O <=> Tetrahydrofolate + L-Serine (R00945, EC 2.1.2.1). Catalysed by glycine hydroxymethyltransferase: shmt2 (120464728), 120490231, 120490232.
7. L-Serine + Glyoxylate <=> Hydroxypyruvate + Glycine (R00588, EC 2.6.1.45). Catalysed by alanine-glyoxylate transaminase / serine-glyoxylate transaminase / serine-pyruvate transaminase: agxtb, agxta.
8. Hydroxypyruvate => D-Glycerate. D-Glycerate + NAD+ <=> Hydroxypyruvate + NADH + H+ (R01388, EC 1.1.1.81). Catalysed by glyoxylate/hydroxypyruvate reductase: grhpra (120460688), grhprb (120493665). Alternatively: D-Glycerate + NADP+ <=> Hydroxypyruvate + NADPH + H+ (R01392, EC 1.1.1.79, 1.1.1.81). Catalysed by glyoxylate/hydroxypyruvate reductase: grhpra, grhprb.
9. D-Glycerate => 3-Phospho-D-glycerate. Reaction R01514. No gene is listed for this step.
10. From the product of step 7: Glycine => Ammonia. Glycine + Tetrahydrofolate + NAD+ <=> 5,10-Methylenetetrahydrofolate + Ammonia + CO2 + NADH + H+ (R01221, EC 1.4.1.27). Catalysed by glycine cleavage system P protein (glycine dehydrogenase): gldc (120472044); dihydrolipoyl dehydrogenase: dld (120460372); glycine cleavage system T protein (aminomethyltransferase): amt (120483730); glycine cleavage system H protein: gcsha (120464779), gcshb (120492763).

Reaction sequence 3 (genes listed for only part of it):
1. Acetyl-CoA + Oxaloacetate <=> Citrate. Citrate + CoA <=> Acetyl-CoA + H2O + Oxaloacetate (R00351, EC 2.3.3.1). Catalysed by citrate synthase: cs (120463290).
2. Citrate <=> cis-Aconitate. Citrate <=> cis-Aconitate + H2O (R01325, EC 4.2.1.3). Catalysed by aconitate hydratase: aco1 (120477386), aco2 (120488756).
3. cis-Aconitate <=> Isocitrate. Isocitrate <=> cis-Aconitate + H2O (R01900, EC 4.2.1.3). Catalysed by aconitate hydratase: aco1, aco2.
4. Isocitrate => Glyoxylate. Reaction R00479. No gene is listed for this step.
5. Acetyl-CoA + Glyoxylate => (S)-Malate. Reaction R00472 or R00473 then R10612. No gene is listed for this step.
6. (S)-Malate <=> Oxaloacetate. (S)-Malate + NAD+ <=> Oxaloacetate + NADH + H+ (R00342, EC 1.1.1.37). Catalysed by malate dehydrogenase: mdh1ab (120464434), mdh1aa (120489787); malate dehydrogenase: mdh2 (120482849).

Further reactions:
* Acetyl-CoA => Acetoacetyl-CoA. 2 Acetyl-CoA <=> CoA + Acetoacetyl-CoA (R00238, EC 2.3.1.9). Catalysed by acetyl-CoA C-acetyltransferase: acat1 (120483229), acat2 (120494044).
* (2S)-Ethylmalonyl-CoA <=> (2R)-Ethylmalonyl-CoA (R09979, EC 5.1.99.1). Catalysed by methylmalonyl-CoA/ethylmalonyl-CoA epimerase: mcee.
* Glycolate <=> Glyoxylate. Glycolate + NADP+ <=> Glyoxylate + NADPH + H+ (R00465, EC 1.1.1.79). Catalysed by glyoxylate/hydroxypyruvate reductase: grhpra, grhprb.
* L-Glutamate => L-Glutamine. ATP + L-Glutamate + Ammonia <=> ADP + Orthophosphate + L-Glutamine (R00253, EC 6.3.1.2). Catalysed by glutamine synthetase: glula (120482700), 120490823, glulb (120493149).
* Hydroxypyruvate <=> 2-Hydroxy-3-oxopropanoate (R01394, EC 5.3.1.22). Catalysed by hydroxypyruvate isomerase: hyi (120467883).
* D-Glycerate => 2-Phospho-D-glycerate. D-Glycerate + ATP <=> 2-Phospho-D-glycerate + ADP (R08572, EC 2.7.1.165). Catalysed by glycerate 2-kinase: glyctk (120491432).
* Acetate => Acetyl-CoA. ATP + Acetate + CoA <=> AMP + Diphosphate + Acetyl-CoA (R00235, EC 6.2.1.1). Catalysed by acetyl-CoA synthetase: acss2l (120461040), acss2 (120463261), acss1 (120494166).
* 4-Hydroxy-2-oxoglutarate <=> Pyruvate + Glyoxylate (R00470, EC 4.1.3.16). Catalysed by 4-hydroxy-2-oxoglutarate aldolase: hoga1 (120468726), hoga1 (120468763).
* N-Formylderivatives => Formate. L-Formylkynurenine + H2O <=> Formate + L-Kynurenine (R01959, EC 3.5.1.9). Catalysed by arylformamidase: afmid (120491974).

The pathway described above: Glyoxylate and dicarboxylate metabolism - Pimephales promelas (fathead minnow)
KEGG pathway pprm00630
Class: Metabolism > Carbohydrate metabolism

Modules complete in this genome:
* Propanoyl-CoA metabolism, propanoyl-CoA => succinyl-CoA (M00741)
* Glycine cleavage system (M00621)
